RNA polymerase - Marinitoga piezophila
KEGG pathway mpz03020
Organism: Marinitoga piezophila (Prokaryotes > Bacteria > Thermotogota > Marinitoga)
Projected from a reference pathway through KEGG orthologs, so not all of it need apply to this organism.
Class: Genetic Information Processing > Transcription

## Genes
  Marpi_1719: DNA-directed RNA polymerase, beta subunit [K03043; EC 2.7.7.6]
  Marpi_1720: DNA-directed RNA polymerase, beta' subunit/160 kD subunit [K03046; EC 2.7.7.6]
  Marpi_0852: DNA-directed RNA polymerase, alpha subunit [K03040; EC 2.7.7.6]
  Marpi_1557: DNA-directed RNA polymerase, subunit K/omega [K03060; EC 2.7.7.6]
